Inorganic Ion Transport and Metabolism in Flavobacterium gilvum EM1308
Subsystem of EMBL GEMs Flavobacterium gilvum EM1308, a genome-scale metabolic model of Flavobacterium gilvum EM1308. It holds 21 reactions and 9 genes.
The model file names no subsystems; reactions are grouped by the subsystem or pathway that their identifiers have in BiGG, VMH, KEGG or MetaCyc, so a group may be only a fragment of its pathway.

1. Arsenate reductase (ASR), EC 1.20.4.1
   Arsenate + 2 Reduced glutathione -> Arsenite + Oxidized glutathione + H2O  (cytosol)
   Genes: WP_035635700.1

2. Calcium / sodium antiporter (1:1) (CAt6pp)
   Calcium [cytosol] + Sodium [periplasm] <-> Sodium [cytosol] + Calcium [periplasm]

3. Cadmium (+2) transport in via permease (no H+) (CD2tpp)
   Cadmium [periplasm] -> Cadmium [cytosol]

4. Chloride transport out via proton antiport (2:1) (periplasm) (CLt3_2pp)
   H+ [cytosol] + 2 Chloride [periplasm] -> 2 Chloride [cytosol] + H+ [periplasm]
   Genes: WP_035639443.1

5. Copper transport in via permease (no H+) (CU2tpp)
   Cu2+ [periplasm] -> Cu2+ [cytosol]

6. Iron (II) transport via ABC system (periplasm) (FE2abcpp)
   ATP [cytosol] + H2O [cytosol] + Fe2+ [periplasm] -> ADP [cytosol] + Fe2+ [cytosol] + H+ [cytosol] + Phosphate [cytosol]
   Genes: WP_035638599.1

7. Potassium transport in via proton symport (periplasm) (Kt2pp)
   H+ [periplasm] + Potassium [periplasm] -> H+ [cytosol] + Potassium [cytosol]
   Genes: WP_035640147.1

8. Magnesium (Mg+2) ABC transporter (ubtake, periplasm) (MG2uabcpp), EC 3.6.3.2
   ATP [cytosol] + H2O [cytosol] + Magnesium [periplasm] -> ADP [cytosol] + H+ [cytosol] + Magnesium [cytosol] + Phosphate [cytosol]
   Genes: WP_035635499.1

9. Molybdate transport via ABC system (periplasm) (MOBDabcpp), EC 3.6.3.29
   ATP [cytosol] + H2O [cytosol] + Molybdate [periplasm] -> ADP [cytosol] + H+ [cytosol] + Molybdate [cytosol] + Phosphate [cytosol]

10. Sodium proton antiporter (H:NA is 2) (periplasm) (NAt3_2pp)
   Sodium [cytosol] + 2 H+ [periplasm] -> 2 H+ [cytosol] + Sodium [periplasm]
   Genes: WP_035641411.1

11. Sodium transport out via proton antiport (cytoplasm to periplasm) (NAt3pp)
   Sodium [cytosol] + H+ [periplasm] -> H+ [cytosol] + Sodium [periplasm]
   Genes: WP_035634202.1

12. Ammonia reversible transport (periplasm) (NH4tpp)
   Ammonium [periplasm] <-> Ammonium [cytosol]
   Genes: none (spontaneous)

13. O2 transport via diffusion (periplasm) (O2tpp)
   O2 [periplasm] <-> O2 [cytosol]
   Genes: none (spontaneous)

14. Phosphate reversible transport via symport (periplasm) (PIt2rpp)
   H+ [periplasm] + Phosphate [periplasm] <-> H+ [cytosol] + Phosphate [cytosol]
   Genes: WP_051877631.1

15. Salmochelin S4 Fe III transport via ABC system periplasm (SALCHS4FEabcpp)
   ATP [cytosol] + H2O [cytosol] + Salmochelin-S4-Fe-III [periplasm] -> ADP [cytosol] + H+ [cytosol] + Phosphate [cytosol] + Salmochelin-S4-Fe-III [cytosol]

16. Salmochelin S4 Fe III reduction Fe III unloading (SALCHS4FER3)
   Reduced riboflavin + 2 Salmochelin-S4-Fe-III -> 2 Fe2+ + 2 H+ + Riboflavin + 2 Salmochelin-S4  (cytosol)

17. Salmochelin S4 transport secretion periplasm (SALCHS4tex)
   H+ [periplasm] + Salmochelin-S4 [periplasm] -> H+ [cytosol] + Salmochelin-S4 [extracellular space]

18. Sulfate transport in via proton symport (periplasm to cytoplasm) (SO4t2pp)
   H+ [periplasm] + Sulfate [periplasm] -> H+ [cytosol] + Sulfate [cytosol]

19. Zinc transport in via permease (no H+) (ZN2tpp)
   Zinc [periplasm] -> Zinc [cytosol]

20. Nitrite transport in via proton symport, reversible (periplasm) (NO2t2rpp)
   H+ [periplasm] + Nitrite [periplasm] <-> H+ [cytosol] + Nitrite [cytosol]
   Genes: WP_035634569.1

21. Nitrate transport in via nitrite antiport (periplasm) (NO3t7pp)
   Nitrite [cytosol] + Nitrate [periplasm] -> Nitrate [cytosol] + Nitrite [periplasm]
   Genes: WP_035634569.1

Genes: WP_035635700.1, WP_035639443.1, WP_035638599.1, WP_035640147.1, WP_035635499.1, WP_035641411.1, WP_035634202.1, WP_035634569.1, WP_051877631.1